Organism: Bacillus cytotoxicus NVH 391-98. Proteins placed by automatic annotation (unreviewed entries).

Member: cytochrome-c oxidase (EC 7.1.1.9). Genes: Bcer98_2645 (A7GRX1)
  4 Fe(II)-[cytochrome c] + O2 + 8 H(+)(in) = 4 Fe(III)-[cytochrome c] + 2 H2O + 4 H(+)(out) [RHEA:11436]
Member. Genes: Bcer98_0590 (A7GLD0)
  2 a quinol + O2 = 2 a quinone + 2 H2O [RHEA:55376]

Pathway: oxidative phosphorylation (energy metabolism) in Bacillus cytotoxicus NVH 391-98.
